UMP biosynthesis via salvage pathway in Salinibacillus kushneri

Class: Pyrimidine metabolism. Proteins placed by automatic annotation (unreviewed entries).

Sub-pathway: UMP from uracil
Step 1 of 1: uracil phosphoribosyltransferase (EC 2.4.2.9). Genes: upp (SAMN05421676_103313, A0A1I0CWU8)
  UMP + diphosphate = 5-phospho-alpha-D-ribose 1-diphosphate + uracil [RHEA:13017]

Sub-pathway: UMP from uridine
Step 1 of 1: uridine/cytidine kinase (EC 2.7.1.48). Genes: udk (SAMN05421676_106225, A0A1I0G824)
  uridine + ATP = UMP + ADP + H(+) [RHEA:16825]
  cytidine + ATP = CMP + ADP + H(+) [RHEA:24674]
